Protein homeostasis > proteolysis > cysteine-type peptidase activities
Spirodela polyrhiza, MapMan bin assignment (PLAZA 5.0)

Identifier: 19.4.1
Parent bin: Protein homeostasis > proteolysis
Child terms with annotated genes: Protein homeostasis > proteolysis > cysteine-type peptidase activities > C1-class protease (Papain) (21); Protein homeostasis > proteolysis > cysteine-type peptidase activities > C2-class calcium-activated protease (Phytocalpain) (1); Protein homeostasis > proteolysis > cysteine-type peptidase activities > C13-class asparaginyl endopeptidase (Legumain) (2); Protein homeostasis > proteolysis > cysteine-type peptidase activities > C15-class pyrrolidone-carboxylate peptidase (2); Protein homeostasis > proteolysis > cysteine-type peptidase activities > C26-class gamma-glutamyl peptidase (4); Protein homeostasis > proteolysis > cysteine-type peptidase activities > C50-class protease separase (AESP) (1); Protein homeostasis > proteolysis > cysteine-type peptidase activities > C97-class peptidase (PPPDE) (7)

Protein homeostasis > proteolysis > cysteine-type peptidase activities > C1-class protease (Papain) (21):
Spipo11G0021900, Spipo10G0046500, Spipo2G0050500, Spipo12G0003200, Spipo11G0016400, Spipo8G0004100, Spipo1G0105400, Spipo15G0040800, Spipo16G0011200, Spipo15G0048400, Spipo3G0082700, Spipo10G0048100, Spipo6G0013800, Spipo1G0060500, Spipo6G0013900, Spipo5G0015100, Spipo4G0036900, Spipo11G0021800, Spipo1G0028900, Spipo25G0007800, Spipo1G0028600

Protein homeostasis > proteolysis > cysteine-type peptidase activities > C2-class calcium-activated protease (Phytocalpain) (1):
Spipo18G0020100

Protein homeostasis > proteolysis > cysteine-type peptidase activities > C13-class asparaginyl endopeptidase (Legumain) (2):
- Spipo1G0086800
- Spipo21G0028700

Protein homeostasis > proteolysis > cysteine-type peptidase activities > C15-class pyrrolidone-carboxylate peptidase (2):
Spipo3G0075000, Spipo3G0075300

Protein homeostasis > proteolysis > cysteine-type peptidase activities > C26-class gamma-glutamyl peptidase (4):
Spipo2G0124400, Spipo12G0050400, Spipo12G0050500, Spipo28G0026800

Protein homeostasis > proteolysis > cysteine-type peptidase activities > C50-class protease separase (AESP) (1):
- Spipo15G0024100

Protein homeostasis > proteolysis > cysteine-type peptidase activities > C97-class peptidase (PPPDE) (7):
Spipo0G0093900, Spipo11G0020700, Spipo14G0015300, Spipo17G0007200, Spipo1G0008000, Spipo21G0033200, Spipo2G0100700
